EMBL GEMs Dactylococcopsis salina PCC 8305: Cofactor and Prosthetic Group Biosynthesis
Organism: Dactylococcopsis salina PCC 8305
102 reactions and 85 genes.
The model file names no subsystems; reactions are grouped by the subsystem or pathway that their identifiers have in BiGG, VMH, KEGG or MetaCyc, so a group may be only a fragment of its pathway.

reaction | equation | compartment | EC | gene rule | PMID
ADCS: 4-amino-4-deoxychorismate synthase | Chorismate + L-Glutamine → 4-amino-4-deoxychorismate + L-Glutamate | cytosol | 2.6.1.85 | - | -
ADCL: 4-aminobenzoate synthase | 4-amino-4-deoxychorismate → 4-Aminobenzoate + H+ + Pyruvate | cytosol | 4.1.3.38 | WP_015230590.1 | -
DXPS: 1-deoxy-D-xylulose 5-phosphate synthase | Glyceraldehyde 3-phosphate + H+ + Pyruvate → CO2 + 1-deoxy-D-xylulose 5-phosphate | cytosol | 2.2.1.7 | WP_015230535.1 | -
DXPRIi: 1-deoxy-D-xylulose reductoisomerase | 1-deoxy-D-xylulose 5-phosphate + H+ + NADPH → 2-C-methyl-D-erythritol 4-phosphate + NADP+ | cytosol | 1.1.1.267 | WP_041235844.1 | -
MEPCT: 2-C-methyl-D-erythritol 4-phosphate cytidylyltransferase | 2-C-methyl-D-erythritol 4-phosphate + CTP + H+ → 4-(cytidine 5'-diphospho)-2-C-methyl-D-erythritol + Diphosphate | cytosol | 2.7.7.60 | WP_015230692.1 | -
CDPMEK: 4-(cytidine 5'-diphospho)-2-C-methyl-D-erythritol kinase | 4-(cytidine 5'-diphospho)-2-C-methyl-D-erythritol + ATP → 2-phospho-4-(cytidine 5'-diphospho)-2-C-methyl-D-erythritol + ADP + H+ | cytosol | 2.7.1.148 | WP_015229146.1 | -
MECDPS: 2-C-methyl-D-erythritol 2,4-cyclodiphosphate synthase | 2-phospho-4-(cytidine 5'-diphospho)-2-C-methyl-D-erythritol → 2-C-methyl-D-erythritol 2,4-cyclodiphosphate + CMP | cytosol | 4.6.1.12 | WP_015230070.1 | -
PDX5PS: Pyridoxine 5'-phosphate synthase | 1-deoxy-D-xylulose 5-phosphate + NAD+ + O-Phospho-4-hydroxy-L-threonine → CO2 + H+ + 2 H2O + NADH + Pyridoxine 5'-phosphate + Phosphate | cytosol | - | WP_015229483.1 | -
PDX5POi: Pyridoxine 5'-phosphate oxidase | O2 + Pyridoxine 5'-phosphate → Hydrogen peroxide + Pyridoxal 5'-phosphate | cytosol | 1.4.3.5 | WP_015228054.1 or WP_015229505.1 or WP_015230463.1 | -
ALATA_D2: D-alanine transaminase | D-Alanine + Pyridoxal 5'-phosphate → Pyridoxamine 5'-phosphate + Pyruvate | cytosol | - | - | -
PYAM5PO: Pyridoxamine 5'-phosphate oxidase | H2O + O2 + Pyridoxamine 5'-phosphate → Hydrogen peroxide + Ammonium + Pyridoxal 5'-phosphate | cytosol | 1.4.3.5 | WP_015228054.1 or WP_015229505.1 or WP_015230463.1 | -
PYDXPP: Pyridoxal 5-phosphate phosphatase | H2O + Pyridoxal 5'-phosphate → Phosphate + Pyridoxal | cytosol | 3.1.3.74 | WP_015230149.1 | -
PYDXK: Pyridoxal kinase | ATP + Pyridoxal → ADP + H+ + Pyridoxal 5'-phosphate | cytosol | 2.7.1.35 | - | -
PDXPP: Pyridoxine 5-phosphate phosphatase | H2O + Pyridoxine 5'-phosphate → Phosphate + Pyridoxine | cytosol | 3.1.3.74 | WP_015230149.1 | -
PYDXNK: Pyridoxine kinase | ATP + Pyridoxine → ADP + H+ + Pyridoxine 5'-phosphate | cytosol | 2.7.1.35 | - | -
THZPSN: Thiazole phosphate synthesis | ATP + L-Cysteine + 1-deoxy-D-xylulose 5-phosphate + L-Tyrosine → 4-Methyl-5-(2-phosphoethyl)-thiazole + L-Alanine + AMP + CO2 + H+ + H2O + Diphosphate + 4-Hydroxy-benzyl alcohol | cytosol | - | WP_015229025.1 or WP_015229136.1 | -
TMPPP: Thiamine-phosphate diphosphorylase | 2-Methyl-4-amino-5-hydroxymethylpyrimidine diphosphate + 4-Methyl-5-(2-phosphoethyl)-thiazole + H+ → Diphosphate + Thiamin monophosphate | cytosol | 2.5.1.3 | WP_015229026.1 or WP_015229559.1 | -
TMPK: Thiamine-phosphate kinase | ATP + Thiamin monophosphate → ADP + Thiamine diphosphate | cytosol | 2.7.4.16 | WP_015229892.1 or WP_015230115.1 | -
OXGDC2: 2-oxoglutarate decarboxylase | 2-Oxoglutarate + H+ + Thiamine diphosphate → CO2 + Succinate semialdehyde-thiamin diphosphate anion | cytosol | 4.1.1.71 | WP_015228999.1 | -
SHCHCS2: 2-succinyl-6-hydroxy-2,4-cyclohexadiene 1-carboxylate synthase | Isochorismate + Succinate semialdehyde-thiamin diphosphate anion → 2-Succinyl-6-hydroxy-2,4-cyclohexadiene-1-carboxylate + Pyruvate + Thiamine diphosphate | cytosol | - | WP_015228999.1 | -
SUCBZS: O-succinylbenzoate-CoA synthase | 2-Succinyl-6-hydroxy-2,4-cyclohexadiene-1-carboxylate → H2O + O-Succinylbenzoate | cytosol | 4.2.1.113 | WP_015228527.1 | -
SUCBZL: O-succinylbenzoate-CoA ligase | ATP + CoA + O-Succinylbenzoate → AMP + Diphosphate + O-Succinylbenzoyl-CoA | cytosol | 6.2.1.26 | WP_015228526.1 | -
NPHS: Naphthoate synthase | O-Succinylbenzoyl-CoA → CoA + 1,4-Dihydroxy-2-naphthoate | cytosol | 4.1.3.36 | WP_015230598.1 | -
DHNAOT: 1,4-dihydroxy-2-naphthoate octaprenyltransferase | 1,4-Dihydroxy-2-naphthoate + All-trans-Octaprenyl diphosphate → 2-Demethylmenaquinone 8 + CO2 + H+ + Diphosphate | cytosol | - | - | -
AMMQT8_2: S-adenosylmethione:2-demethylmenaquinone methyltransferase | 2-Demethylmenaquinone 8 + S-Adenosyl-L-methionine → S-Adenosyl-L-homocysteine + H+ + Menaquinone 8 | cytosol | - | WP_015228552.1 | -
ASPO4: L-aspartate oxidase | L-Aspartate + Menaquinone 8 → H+ + Iminoaspartate + Menaquinol 8 | cytosol | - | WP_015230651.1 | -
QULNS: Quinolinate synthase | Dihydroxyacetone phosphate + Iminoaspartate → 2 H2O + Phosphate + Quinolinate | cytosol | 2.5.1.72 | WP_015230569.1 | -
NNDPR: Nicotinate-nucleotide diphosphorylase (carboxylating) | 2 H+ + 5-Phospho-alpha-D-ribose 1-diphosphate + Quinolinate → CO2 + Nicotinate D-ribonucleotide + Diphosphate | cytosol | 2.4.2.19 | WP_015228632.1 | -
DHFS: Dihydrofolate synthase | ATP + Dihydropteroate + L-Glutamate → ADP + 7,8-Dihydrofolate + H+ + Phosphate | cytosol | 6.3.2.17 | WP_015229634.1 | -
DHFR: Dihydrofolate reductase | 7,8-Dihydrofolate + H+ + NADPH ⇌ NADP+ + 5,6,7,8-Tetrahydrofolate | cytosol | 1.5.1.3 | - | -
GLUCYS: Gamma-glutamylcysteine synthetase | ATP + L-Cysteine + L-Glutamate → ADP + Gamma-L-Glutamyl-L-cysteine + H+ + Phosphate | cytosol | 6.3.2.2 | - | -
GTHS: Glutathione synthetase | ATP + Gamma-L-Glutamyl-L-cysteine + Glycine → ADP + Reduced glutathione + H+ + Phosphate | cytosol | 6.3.2.3 | WP_015229404.1 | -
FALGTHLs: Formaldehyde glutathione ligase (spontaneous) | Formaldehyde + Reduced glutathione ⇌ Hydroxymethylglutathione | cytosol | 4.4.1.22 | none (spontaneous) | -
FALDH2: Formaldehyde dehydrogenase | Hydroxymethylglutathione + NAD+ ⇌ S-Formylglutathione + H+ + NADH | cytosol | 1.1.1, 1.1.1.284 | WP_015230423.1 | -
SFGTHi: S-Formylglutathione hydralase | S-Formylglutathione + H2O → Formate + Reduced glutathione + H+ | cytosol | 3.1.2.12 | WP_015230422.1 | -
GTHOr: Glutathione oxidoreductase | Oxidized glutathione + H+ + NADPH ⇌ 2 Reduced glutathione + NADP+ | cytosol | 1.8.1.7 | WP_015230484.1 | -
GLUTRS: Glutamyl-tRNA synthetase | ATP + L-Glutamate + TRNA (Glu) → AMP + L-Glutamyl-tRNA(Glu) + Diphosphate | cytosol | 6.1.1.24 | WP_015229235.1 | -
GLUTRR: Glutamyl-tRNA reductase | L-Glutamyl-tRNA(Glu) + H+ + NADPH → L-Glutamate 1-semialdehyde + NADP+ + TRNA (Glu) | cytosol | 1.2.1.70 | WP_015230052.1 | -
G1SAT: Glutamate-1-semialdehyde aminotransferase | L-Glutamate 1-semialdehyde ⇌ 5-Amino-4-oxopentanoate | cytosol | 5.4.3.8 | WP_015230915.1 | -
PPBNGS: Porphobilinogen synthase | 2 5-Amino-4-oxopentanoate → H+ + 2 H2O + Porphobilinogen | cytosol | 4.2.1.24 | WP_015230800.1 | -
HMBS: Hydroxymethylbilane synthase | H2O + 4 Porphobilinogen → Hydroxymethylbilane + 4 Ammonium | cytosol | 4.3.1.8 | WP_015229109.1 | -
UPP3S: Uroporphyrinogen-III synthase | Hydroxymethylbilane → H2O + Uroporphyrinogen III | cytosol | 4.2.1.75 | WP_015230610.1 | -
UPPDC1: Uroporphyrinogen decarboxylase (uroporphyrinogen III) | 4 H+ + Uroporphyrinogen III → 4 CO2 + Coproporphyrinogen III | cytosol | 4.1.1.37 | WP_041235638.1 | -
CPPPGO: Coproporphyrinogen oxidase (O2 required) | Coproporphyrinogen III + 2 H+ + O2 → 2 CO2 + 2 H2O + Protoporphyrinogen IX | cytosol | 1.3.3.3 | WP_015228637.1 or WP_015229574.1 | -
PPPGO: Protoporphyrinogen oxidase (aerobic) | 1.5 O2 + Protoporphyrinogen IX → 3 H2O + Protoporphyrin | cytosol | 1.3.3.4 | WP_015230472.1 | -
FCLT: Ferrochelatase | Fe2+ + Protoporphyrin → 2 H+ + Protoheme | cytosol | 4.99.1.1 | WP_015229540.1 | -
HEMEOS: Heme O synthase | Farnesyl diphosphate + H2O + Protoheme → Heme O + Diphosphate | cytosol | 2.5.1.- | WP_015227957.1 | -
CPPPGO2: Oxygen Independent coproporphyrinogen-III oxidase | 2 S-Adenosyl-L-methionine + Coproporphyrinogen III → 2 CO2 + 2 5'-Deoxyadenosine + 2 L-Methionine + Protoporphyrinogen IX | cytosol | 1.3.99.22 | WP_015229621.1 | -
5DOAN: 5'-deoxyadenosine nuclosidase | 5'-Deoxyadenosine + H2O → 5'-deoxyribose + Adenine | cytosol | - | - | -
OHPBAT: O-Phospho-4-hydroxy-L-threonine:2-oxoglutarate aminotransferase | L-Glutamate + 2-Oxo-3-hydroxy-4-phosphobutanoate ⇌ 2-Oxoglutarate + O-Phospho-4-hydroxy-L-threonine | cytosol | 2.6.1.52 | - | -
APRAUR: 5-amino-6-(5-phosphoribosylamino)uracil reductase | 5-Amino-6-(5'-phosphoribosylamino)uracil + H+ + NADPH → 5-Amino-6-(5'-phosphoribitylamino)uracil + NADP+ | cytosol | 1.1.1.193 | WP_015231095.1 | -
PMDPHT: Pyrimidine phosphatase | 5-Amino-6-(5'-phosphoribitylamino)uracil + H2O → 4-(1-D-Ribitylamino)-5-aminouracil + Phosphate | cytosol | 3.1.3.- | - | -
RBFSa: Riboflavin synthase | 4-(1-D-Ribitylamino)-5-aminouracil + 3,4-dihydroxy-2-butanone 4-phosphate → 6,7-Dimethyl-8-(1-D-ribityl)lumazine + 2 H2O + Phosphate | cytosol | 2.5.1.78 | WP_015230891.1 | -
RBFSb: Riboflavin synthase | 2 6,7-Dimethyl-8-(1-D-ribityl)lumazine → 4-(1-D-Ribitylamino)-5-aminouracil + Riboflavin | cytosol | 2.5.1.9 | WP_015228397.1 | -
RBFK: Riboflavin kinase | ATP + Riboflavin → ADP + FMN + H+ | cytosol | 2.7.1.26 | WP_015230043.1 | -
FMNAT: FMN adenylyltransferase | ATP + FMN + H+ → FAD + Diphosphate | cytosol | 2.7.7.2 | WP_015230043.1 | -
ASP1DC: Aspartate 1-decarboxylase | L-Aspartate + H+ → Beta-Alanine + CO2 | cytosol | 4.1.1.15 | WP_015227965.1 | -
PANTS: Pantothenate synthase | Beta-Alanine + ATP + (R)-Pantoate → AMP + H+ + (R)-Pantothenate + Diphosphate | cytosol | 6.3.2.1 | WP_015229978.1 | -
PNTK: Pantothenate kinase | ATP + (R)-Pantothenate → D-4'-Phosphopantothenate + ADP + H+ | cytosol | 2.7.1.33 | WP_015228377.1 | -
ASPO3: L-aspartate oxidase | L-Aspartate + Ubiquinone-8 → H+ + Iminoaspartate + Ubiquinol-8 | cytosol | - | WP_015230651.1 | -
ASPO5: L-aspartate oxidase | L-Aspartate + Fumarate → H+ + Iminoaspartate + Succinate | cytosol | 1.5.99 | WP_015230651.1 | -
ASPO6: L-aspartate oxidase | L-Aspartate + O2 → H+ + Hydrogen peroxide + Iminoaspartate | cytosol | 1.4.3.16 | WP_015230651.1 | -
BTS3r: Biotin synthase | Dethiobiotin + 2 Sulfur ⇌ Biotin + Hydrogen sulfide | cytosol | 2.8.1.6 | - | -
CHRPL: Chorismate pyruvate lyase | Chorismate → 4-Hydroxybenzoate + Pyruvate | cytosol | 4.1.3.40 | - | -
HBZOPT: Hydroxybenzoate octaprenyltransferase | 4-Hydroxybenzoate + All-trans-Octaprenyl diphosphate → 3-Octaprenyl-4-hydroxybenzoate + Diphosphate | cytosol | 2.5.1.39 | WP_015228698.1 | -
OPHBDC: Octaprenyl-hydroxybenzoate decarboxylase | 3-Octaprenyl-4-hydroxybenzoate + H+ → 2-Octaprenylphenol + CO2 | cytosol | 4.1.1.98 | WP_015228944.1 or WP_015230967.1 | -
OPHHX: 2-Octaprenylphenol hydroxylase | 2-Octaprenylphenol + 0.5 O2 → 2-Octaprenyl-6-hydroxyphenol | cytosol | - | WP_015228271.1 or WP_015230069.1 or WP_041235429.1 | -
DB4PS: 3,4-Dihydroxy-2-butanone-4-phosphate synthase | D-Ribulose 5-phosphate → 3,4-dihydroxy-2-butanone 4-phosphate + Formate + H+ | cytosol | 4.1.99.12 | WP_015227971.1 | -
DMPPS: 1-hydroxy-2-methyl-2-(E)-butenyl 4-diphosphate reductase (dmpp) | H+ + 1-hydroxy-2-methyl-2-(E)-butenyl 4-diphosphate + NADH → Dimethylallyl diphosphate + H2O + NAD+ | cytosol | 1.17.1.2 | WP_015228459.1 | -
DMATT: Dimethylallyltranstransferase | Dimethylallyl diphosphate + Isopentenyl diphosphate → Geranyl diphosphate + Diphosphate | cytosol | 2.5.1.1 | WP_015228234.1 or WP_015230257.1 | -
GRTT: Geranyltranstransferase | Geranyl diphosphate + Isopentenyl diphosphate → Farnesyl diphosphate + Diphosphate | cytosol | 2.5.1.10 | WP_015228234.1 or WP_015229151.1 | -
OCTDPS: Octaprenyl pyrophosphate synthase | Farnesyl diphosphate + 5 Isopentenyl diphosphate → All-trans-Octaprenyl diphosphate + 5 Diphosphate | cytosol | 2.5.1.90 | WP_015228234.1 | -
E4PD: Erythrose 4-phosphate dehydrogenase | D-Erythrose 4-phosphate + H2O + NAD+ ⇌ 4-Phospho-D-erythronate + 2 H+ + NADH | cytosol | 1.2.1.72 | - | -
PERD: Erythronate 4-phosphate (4per) dehydrogenase | 4-Phospho-D-erythronate + NAD+ ⇌ H+ + NADH + 2-Oxo-3-hydroxy-4-phosphobutanoate | cytosol | 1.1.1.290 | - | -
GTPCI: GTP cyclohydrolase I | GTP + H2O → 2-Amino-4-hydroxy-6-(erythro-1,2,3-trihydroxypropyl)dihydropteridine triphosphate + Formate + H+ | cytosol | 3.5.4.16 | WP_015230407.1 or WP_041235433.1 | -
DNTPPA: Dihydroneopterin triphosphate pyrophosphatase | 2-Amino-4-hydroxy-6-(erythro-1,2,3-trihydroxypropyl)dihydropteridine triphosphate + H2O → Dihydroneopterin monophosphate + H+ + Diphosphate | cytosol | 3.6.1.67 | WP_015229753.1 or WP_015230873.1 | -
DNMPPA: Dihydroneopterin monophosphate dephosphorylase | Dihydroneopterin monophosphate + H2O → Dihydroneopterin + Phosphate | cytosol | 3.6.1.- | WP_015229212.1 or WP_015229356.1 or WP_015230873.1 | -
GTPDPK: GTP diphosphokinase | ATP + GTP → AMP + Guanosine 3'-diphosphate 5'-triphosphate + H+ | cytosol | 2.7.6.5 | WP_015228257.1 or WP_015228879.1 | -
GDPTPDP: Guanosine 3'-diphosphate 5'-triphosphate 3'-diphosphatase | Guanosine 3'-diphosphate 5'-triphosphate + H2O → GTP + Diphosphate | cytosol | 3.1.7.2 | - | -
HMPK1: Hydroxymethylpyrimidine kinase (ATP) | 4-Amino-5-hydroxymethyl-2-methylpyrimidine + ATP → 4-Amino-2-methyl-5-phosphomethylpyrimidine + ADP + H+ | cytosol | 2.7.1.49 | WP_015229559.1 | -
PMPK: Phosphomethylpyrimidine kinase | 4-Amino-2-methyl-5-phosphomethylpyrimidine + ATP → 2-Methyl-4-amino-5-hydroxymethylpyrimidine diphosphate + ADP | cytosol | 2.7.4.7 | WP_015229559.1 | -
ICHORS: Isochorismate synthase | Chorismate ⇌ Isochorismate | cytosol | 5.4.4.2 | WP_015227910.1 | -
IPDPS: 1-hydroxy-2-methyl-2-(E)-butenyl 4-diphosphate reductase (ipdp) | H+ + 1-hydroxy-2-methyl-2-(E)-butenyl 4-diphosphate + NADH → H2O + Isopentenyl diphosphate + NAD+ | cytosol | 1.17.1.2 | WP_015228459.1 | -
LIPOCT: Lipoyl(octanoyl) transferase | H+ + Octanoyl-ACP (n-C8:0ACP) → Acyl carrier protein + Octanoate (protein bound) | cytosol | - | WP_041235691.1 | -
LIPOS: Lipoate synthase | [4Fe-4S] iron-sulfur cluster + 2 S-Adenosyl-L-methionine + H+ + NAD+ + Octanoate (protein bound) → [2Fe-2S] iron-sulfur cluster + 2 5'-Deoxyadenosine + 2 Fe2+ + Lipoate (protein bound) + 2 L-Methionine + NADH | cytosol | - | WP_015229785.1 | -
BTS5: Biotin synthase | [2Fe-2S] iron-sulfur cluster + S-Adenosyl-L-methionine + Dethiobiotin → [2Fe-1S] desulfurated iron-sulfur cluster + Biotin + 5'-Deoxyadenosine + H+ + L-Methionine | cytosol | - | - | -
I2FE2SR: ISC [2Fe-2S] regeneration | [2Fe-1S] desulfurated iron-sulfur cluster + IscS with bound sulfur + IscU scaffold protein → 4 H+ + IscS sulfur acceptor protein + IscU with bound [2Fe-2S] cluster | cytosol | - | WP_015230914.1 and WP_015230980.1 | -
ICYSDS: ISC Cysteine desulfuration | L-Cysteine + IscS sulfur acceptor protein → L-Alanine + IscS with bound sulfur | cytosol | - | WP_015230370.1 or WP_015230914.1 | -
I2FE2SS2: ISC [2Fe-2S] Synthesis II | FADH2 + 2 Fe2+ + 2 IscS with bound sulfur + IscU with bound [2Fe-2S] cluster → FAD + 6 H+ + 2 IscS sulfur acceptor protein + IscU with two bound [2Fe-2S] clusters | cytosol | - | WP_015230914.1 and WP_015230980.1 | -
I4FE4SR: ISC [4Fe-4S] Reduction | FADH2 + 2 H+ + IscU with two bound [2Fe-2S] clusters → FAD + IscU with bound [4Fe-4S] cluster | cytosol | - | WP_015230914.1 and WP_015230980.1 | -
I4FE4ST: ISC [4Fe-4S] Transfer | 4 H+ + IscU with bound [4Fe-4S] cluster → [4Fe-4S] iron-sulfur cluster + IscU scaffold protein | cytosol | - | WP_015230914.1 and WP_015230980.1 | -
I2FE2ST: ISC [2Fe-2S] Transfer | 4 H+ + IscU with bound [2Fe-2S] cluster → [2Fe-2S] iron-sulfur cluster + IscU scaffold protein | cytosol | - | WP_015230914.1 and WP_015230980.1 | -
MOHMT: 3-methyl-2-oxobutanoate hydroxymethyltransferase | 3-Methyl-2-oxobutanoate + H2O + 5,10-Methylenetetrahydrofolate → 2-Dehydropantoate + 5,6,7,8-Tetrahydrofolate | cytosol | 2.1.2.11 | WP_041235606.1 | -
DPR: 2-dehydropantoate 2-reductase | 2-Dehydropantoate + H+ + NADPH → NADP+ + (R)-Pantoate | cytosol | 1.1.1.169 | WP_015227860.1 | -
NADDP: NAD diphosphatase | H2O + NAD+ → AMP + 2 H+ + NMN | cytosol | 3.6.1.9 | WP_041235409.1 | -
NMNAT: Nicotinamide-nucleotide adenylyltransferase | ATP + H+ + NMN → NAD+ + Diphosphate | cytosol | 2.7.7.18 | - | -
NADK: NAD kinase | ATP + NAD+ → ADP + H+ + NADP+ | cytosol | 2.7.1.23 | WP_015228639.1 or WP_015229156.1 | -
NAMNPP: Nicotinic acid mononucleotide pyrophosphorylase | ATP + H2O + Nicotinate + 5-Phospho-alpha-D-ribose 1-diphosphate → ADP + Nicotinate D-ribonucleotide + Phosphate + Diphosphate | cytosol | 6.3.4.21 | WP_015230234.1 | -
NMNR: Nmn hydrolysis | H2O + NMN → Phosphate + N Ribosylnicotinamide C11H15N2O5 | extracellular space | 3.1.3.5 | WP_015229528.1 | -
PPCDC: Phosphopantothenoylcysteine decarboxylase | N-((R)-4-Phosphopantothenoyl)-L-cysteine + H+ → CO2 + Pantetheine 4'-phosphate | cytosol | 4.1.1.36 | WP_015228742.1 | -
PTPATi: Pantetheine-phosphate adenylyltransferase | ATP + H+ + Pantetheine 4'-phosphate → Dephospho-CoA + Diphosphate | cytosol | 2.7.7.3 | WP_015228659.1 | -
DPCOAK: Dephospho-CoA kinase | ATP + Dephospho-CoA → ADP + CoA + H+ | cytosol | 2.7.1.24 | WP_015230609.1 | -

Genes: WP_015230590.1, WP_015228552.1, WP_015231095.1, WP_015227965.1, WP_015230651.1, WP_015229146.1, WP_015228637.1, WP_015229574.1, WP_015229621.1, WP_015227971.1, WP_015229634.1, WP_015228234.1, WP_015230257.1, WP_015228459.1, WP_015229212.1, WP_015229356.1, WP_015230873.1, WP_015229753.1, WP_015230609.1, WP_015227860.1, WP_041235844.1, WP_015230535.1, WP_015230423.1, WP_015229540.1, WP_015230043.1, WP_015230915.1, WP_015230052.1, WP_015229235.1, WP_015229151.1, WP_015230484.1, WP_015229404.1, WP_015230407.1, WP_041235433.1, WP_015228257.1, WP_015228879.1, WP_015228698.1, WP_015227957.1, WP_015229109.1, WP_015229559.1, WP_015230914.1, WP_015230980.1, WP_015227910.1, WP_015230370.1, WP_041235691.1, WP_015229785.1, WP_015230070.1, WP_015230692.1, WP_041235606.1, WP_041235409.1, WP_015228639.1, WP_015229156.1, WP_015230234.1, WP_015229528.1, WP_015228632.1, WP_015230598.1, WP_015228944.1, WP_015230967.1, WP_015228271.1, WP_015230069.1, WP_041235429.1, WP_015228999.1, WP_015229978.1, WP_015228054.1, WP_015229505.1, WP_015230463.1, WP_015229483.1, WP_015230149.1, WP_015228377.1, WP_015230800.1, WP_015228742.1, WP_015230472.1, WP_015228659.1, WP_015230569.1, WP_015230891.1, WP_015228397.1, WP_015230422.1, WP_015228526.1, WP_015228527.1, WP_015229025.1, WP_015229136.1, WP_015229892.1, WP_015230115.1, WP_015229026.1, WP_015230610.1, WP_041235638.1